Heme O biosynthesis in Phycisphaera mikurensis NBRC 102666

Class: Porphyrin-containing compound metabolism. Proteins placed by automatic annotation (unreviewed entries).

Sub-pathway: heme O from protoheme
Step 1 of 1: heme o synthase (EC 2.5.1.141). Genes: ctaB (PSMK_16450, I0IEW6)
  heme b + (2E,6E)-farnesyl diphosphate + H2O = Fe(II)-heme o + diphosphate [RHEA:28070]
